Path2Models BMID000000142606: Carbon fixation pathways in prokaryotes
Organism: Candidatus Nitrosopumilus sp. AR2
22 reactions and 25 genes.
The model assigns no subsystems; reactions are grouped by the KEGG pathway of their KEGG reaction, so a group may be only a fragment of its pathway. Arrows are two-way because the pipeline did not curate directions.

reaction | equation | compartment | EC | gene rule | PMID
Succinate:CoA ligase (ADP-forming) | ADP + phosphate + succinyl-CoA(5-) ⇌ CoA + succinate(2-) + ATP | intracellular | 6.2.1.4, 6.2.1.5 | NSED_RS06570 or NSED_RS06575 | -
Succinate:(acceptor) oxidoreductase | H(+) + succinate(2-) + FAD ⇌ H(+) + FADH2 + fumarate(2-) | intracellular | 1.3.5.1, 1.3.99.1 | NSED_RS01200 or NSED_RS01205 or NSED_RS01210 or NSED_RS01215 | -
succinyl-CoA:malate CoA-transferase | succinyl-CoA(5-) + (S)-malate ⇌ (S)-malyl-CoA + succinate(2-) | intracellular | 2.8.3.- | NSED_RS06570 or NSED_RS06575 | -
isocitrate hydro-lyase (cis-aconitate-forming) | H2O + cis-aconitate(3-) ⇌ isocitrate(3-) | intracellular | 4.2.1.3 | NSED_RS08195 | -
Isocitrate:NADP+ oxidoreductase (decarboxylating) | CO(2) + 2-oxoglutarate + NADPH ⇌ NADP(+) + isocitrate(3-) | intracellular | 1.1.1.42 | NSED_RS07540 | -
5,10-methylenetetrahydrofolate:NADP+ oxidoreductase | (6R)-5,10-methylenetetrahydrofolate + NADP(+) ⇌ (6R)-5,10-methenyltetrahydrofolate + NADPH | intracellular | 1.5.1.5 | NSED_RS06540 | -
5,10-Methenyltetrahydrofolate 5-hydrolase (decyclizing) | H2O + (6R)-5,10-methenyltetrahydrofolate ⇌ H(+) + 10-formyltetrahydrofolate(2-) | intracellular | 3.5.4.9, 6.3.4.3 | NSED_RS06540 | -
Formate:tetrahydrofolate ligase (ADP-forming) | ATP + formate + (6S)-5,6,7,8-tetrahydrofolate ⇌ 10-formyltetrahydrofolate(2-) + ADP + phosphate | intracellular | 3.5.4.9, 6.3.4.3 | purN | -
citrate hydro-lyase (cis-aconitate-forming) | H2O + cis-aconitate(3-) ⇌ citrate | intracellular | 4.2.1.3, 4.2.1.4 | NSED_RS08195 | -
acetyl-CoA:oxaloacetate C-acetyltransferase [(pro-S)-carboxymethyl-forming, ADP-phosphorylating] | CoA + citrate + ATP ⇌ acetyl-CoA(4-) + oxaloacetate + ADP + phosphate | intracellular | 2.3.3.8, 4.1.3.6 | NSED_RS06445 | -
Acetate:CoA ligase (AMP-forming) | diphosphate(3-) + AMP + acetyl-CoA(4-) ⇌ CoA + acetate + ATP | intracellular | 6.2.1.1 | acs or NSED_RS04890 | -
Acetyl-CoA:acetyl-CoA C-acetyltransferase | CoA + acetoacetyl-CoA(4-) ⇌ 2 acetyl-CoA(4-) | intracellular | 2.3.1.16, 2.3.1.9 | NSED_RS08925 | -
Acetyl-CoA:carbon-dioxide ligase (ADP-forming) | H(+) + malonyl-CoA(5-) + ADP + phosphate ⇌ acetyl-CoA(4-) + ATP + bicarbonate | intracellular | 6.4.1.2 | NSED_RS01280 | -
(S)-malate:NAD+ oxidoreductase | H(+) + NADH(2-) + oxaloacetate ⇌ NAD(+) + (S)-malate | intracellular | 1.1.1.299, 1.1.1.37, 1.1.1.38 | NSED_RS01665 | -
phosphate:oxaloacetate carboxy-lyase (adding phosphate;phosphoenolpyruvate-forming) | H(+) + oxaloacetate + phosphate ⇌ CO(2) + H2O + phosphoenolpyruvate | intracellular | 4.1.1.31 | pckA | -
2-oxoglutarate:ferredoxin oxidoreductase (decarboxylating) | 2 H(+) + CO(2) + 2 reduced ferredoxin + succinyl-CoA(5-) ⇌ CoA + 2 oxidized ferredoxin + 2-oxoglutarate | intracellular | 1.2.7.3 | NSED_RS02200 or NSED_RS02205 | -
ATP:pyruvate,phosphate phosphotransferase | pyruvate + ATP + phosphate ⇌ H(+) + diphosphate(3-) + AMP + phosphoenolpyruvate | intracellular | 2.7.9.1 | ppdK | -
(R)-Methylmalonyl-CoA CoA-carbonylmutase | succinyl-CoA(5-) ⇌ (R)-methylmalonyl-CoA(5-) | intracellular | 5.4.99.2 | NSED_RS05520 or NSED_RS05580 | -
Methylmalonyl-CoA epimerase | (R)-methylmalonyl-CoA(5-) ⇌ (S)-methylmalonyl-CoA(5-) | intracellular | 5.1.99.1 | mce | -
Vinylacetyl-CoA delta3-delta2-isomerase | crotonoyl-CoA(4-) ⇌ vinylacetyl-CoA(4-) | intracellular | 5.3.3.3 | NSED_RS00840 | -
4-hydroxybutanoyl-CoA hydro-lyase | H2O + vinylacetyl-CoA(4-) ⇌ 4-hydroxybutyryl-CoA(4-) | intracellular | 4.2.1.120 | NSED_RS00840 | -
(S)-3-Hydroxybutanoyl-CoA hydro-lyase | H2O + crotonoyl-CoA(4-) ⇌ (S)-3-hydroxybutanoyl-CoA(4-) | intracellular | 4.2.1.-, 4.2.1.116, 4.2.1.17, 4.2.1.55 | NSED_RS07285 | -

Genes: acs, NSED_RS04890, NSED_RS02200, NSED_RS02205, NSED_RS06570, NSED_RS06575, NSED_RS08195, NSED_RS01665, NSED_RS08925, NSED_RS05520, NSED_RS05580, mce, NSED_RS07540, ppdK, NSED_RS01280, NSED_RS00840, NSED_RS01200, NSED_RS01205, NSED_RS01210, NSED_RS01215, NSED_RS06540, purN, NSED_RS06445, pckA, NSED_RS07285